Organism: Clostridium pasteurianum BC1. Proteins placed by automatic annotation (unreviewed entries).

Sub-pathway: (S)-lactate from pyruvate
Step 1 of 1: L-lactate dehydrogenase (EC 1.1.1.27). Genes: ldh (Clopa_2980, R4K7X8), ldh (Clopa_4803, R4KCT2)
  (S)-lactate + NAD(+) = pyruvate + NADH + H(+) [RHEA:23444]

Pathway: pyruvate fermentation to lactate (fermentation) in Clostridium pasteurianum BC1.
